Arachidonic acid metabolism - Phodopus roborovskii (desert hamster)
KEGG pathway prob00590
Organism: Phodopus roborovskii (desert hamster) (Eukaryotes > Animals > Mammals > Rodents)
Genes are placed on KEGG's reference pathway by orthology. The organism may not use every step.
Class: Metabolism > Lipid metabolism

[Reactions]
* Phosphatidylcholine <=> Arachidonate. Phosphatidylcholine + H2O <=> 1-Acyl-sn-glycero-3-phosphocholine + Arachidonate (R01317, EC 3.1.1.4). Catalysed by secretory phospholipase A2: 127215899, 127215992, Pla2g12a (127223039), Pla2g12b (127223992), Pla2g2c (127213226), Pla2g2f (127213311), Pla2g5 (127213312), 127213314, Pla2g2d (127213315), Pla2g2a (127213321), Pla2g2e (127213323), Pla2g10 (127219694), Pla2g3 (127233673); phospholipase B1, membrane-associated: Plb1 (127220108); cytosolic phospholipase A2: Pla2g4a (127223392), Pla2g4f (127221598), Pla2g4d (127221599), Pla2g4e (127221600), Pla2g4b (127221603); calcium-independent phospholipase A2: Pla2g6 (127225776); HRAS-like suppressor 3: 127228794.
* Arachidonate => Prostaglandin G2. Arachidonate + 2 Oxygen <=> Prostaglandin G2 (R01590, EC 1.14.99.1). Catalysed by prostaglandin-endoperoxide synthase 1: Ptgs1 (127222833); prostaglandin-endoperoxide synthase 2: Ptgs2 (127223393).
* Prostaglandin G2 => Prostaglandin H2. Prostaglandin H2 + Acceptor + H2O <=> Prostaglandin G2 + Reduced acceptor (R00073, EC 1.14.99.1). Catalysed by prostaglandin-endoperoxide synthase 1: Ptgs1; prostaglandin-endoperoxide synthase 2: Ptgs2.
* Prostaglandin F2alpha => 15-Keto-prostaglandin F2alpha. Prostaglandin F2alpha + NAD+ <=> 15-Keto-prostaglandin F2alpha + NADH + H+ (R02683, EC 1.1.1.141). Catalysed by 15-hydroxyprostaglandin dehydrogenase (NAD): Hpgd (127220567).
* Prostaglandin H2 <=> Prostaglandin E2 (R02265, EC 5.3.99.3). Catalysed by microsomal prostaglandin-E synthase 2: Ptges2 (127222767); microsomal prostaglandin-E synthase 1: Ptges (127222739); cytosolic prostaglandin-E synthase: Ptges3 (127215644), 127230730.
* Prostaglandin E2 => (5Z,13E)-11alpha-Hydroxy-9,15-dioxoprost-5,13-dienoate. Prostaglandin E2 + NAD+ <=> (5Z,13E)-11alpha-Hydroxy-9,15-dioxoprost-5,13-dienoate + NADH + H+ (R02580, EC 1.1.1.141). Catalysed by 15-hydroxyprostaglandin dehydrogenase (NAD): Hpgd.
* (5Z,13E)-11alpha-Hydroxy-9,15-dioxoprost-5,13-dienoate => (5Z)-11alpha-Hydroxy-9,15-dioxoprostanoate. (5Z)-11alpha-Hydroxy-9,15-dioxoprostanoate + NAD+ <=> (5Z,13E)-11alpha-Hydroxy-9,15-dioxoprost-5,13-dienoate + NADH + H+ (R04556, EC 1.3.1.48). Catalysed by prostaglandin reductase 3: Ptgr3 (127234946); prostaglandin reductase 1: Ptgr1 (127224744); prostaglandin reductase 2: Ptgr2 (127230960).
* (5Z,13E)-11alpha-Hydroxy-9,15-dioxoprost-5,13-dienoate => (5Z)-11alpha-Hydroxy-9,15-dioxoprostanoate. (5Z)-11alpha-Hydroxy-9,15-dioxoprostanoate + NADP+ <=> (5Z,13E)-11alpha-Hydroxy-9,15-dioxoprost-5,13-dienoate + NADPH + H+ (R04557, EC 1.3.1.48). Catalysed by prostaglandin reductase 3: Ptgr3; prostaglandin reductase 1: Ptgr1; prostaglandin reductase 2: Ptgr2.
* Prostaglandin E2 => Prostaglandin F2alpha. Prostaglandin F2alpha + NADP+ <=> Prostaglandin E2 + NADPH + H+ (R02581, EC 1.1.1.184, 1.1.1.189). Catalysed by carbonyl reductase 1: 127227536, 127227537, 127227539; carbonyl reductase 2: 127220477, 127221584; carbonyl reductase 3: Cbr3 (127227540).
* Prostaglandin H2 <=> Prostaglandin D2 (R02266, EC 5.3.99.2). Catalysed by prostaglandin-H2 D-isomerase: Ptgds (127222600); prostaglandin-H2 D-isomerase / glutathione transferase: Hpgds (127235688).
* Prostaglandin D2 => 11-epi-Prostaglandin F2alpha. 11-epi-Prostaglandin F2alpha + NADP+ <=> Prostaglandin D2 + H+ + NADPH (R02799, EC 1.1.1.188). Catalysed by aldo-keto reductase family 1 member C3: 127229800.
* Prostaglandin H2 <=> Prostaglandin I2 (R02267, EC 5.3.99.4). Catalysed by prostacyclin synthase: Ptgis (127223427).
* Prostaglandin H2 <=> Thromboxane A2 (R02268, EC 5.3.99.5). Catalysed by thromboxane-A synthase: Tbxas1 (127214282).
* Prostaglandin H2 => Prostaglandin F2alpha. Thioredoxin + Prostaglandin H2 <=> Thioredoxin disulfide + Prostaglandin F2alpha (R09506, EC 1.11.1.20). Catalysed by prostamide/prostaglandin F2alpha synthase: Prxl2b (127213418).
* Arachidonate => 15(S)-HPETE. Arachidonate + Oxygen <=> 15(S)-HPETE (R01593, EC 1.13.11.33). Catalysed by arachidonate 15-lipoxygenase (second type) / 8-lipoxygenase (S-type): Alox15b (127219743).
* 15(S)-HPETE => (15S)-15-Hydroxy-5,8,11-cis-13-trans-eicosatetraenoate. 2 Glutathione + 15(S)-HPETE <=> Glutathione disulfide + (15S)-15-Hydroxy-5,8,11-cis-13-trans-eicosatetraenoate + H2O (R07035, EC 1.11.1.12). Catalysed by phospholipid-hydroperoxide glutathione peroxidase: Gpx4 (127216642).
* 15(S)-HPETE <=> 15H-11,12-EETA (R07042, EC 1.14.14.1). Catalysed by cytochrome P450 family 2 subfamily C: 127233403, 127233429, 127233441, 127233442, 127233443, 127233444, 127233439; cytochrome P450 family 2 subfamily J: 127224955, 127224956, 127224957, 127224959.
* 15H-11,12-EETA => 11,12,15-THETA. 15H-11,12-EETA + H2O <=> 11,12,15-THETA (R07044, EC 1.14.14.1). Catalysed by cytochrome P450 family 2 subfamily J: 127224955, 127224956, 127224957, 127224959.
* 15(S)-HPETE <=> 11H-14,15-EETA (R07043, EC 1.14.14.1). Catalysed by cytochrome P450 family 2 subfamily C: 127233403, 127233429, 127233441, 127233442, 127233443, 127233444, 127233439; cytochrome P450 family 2 subfamily J: 127224955, 127224956, 127224957, 127224959.
* 11H-14,15-EETA => 11,14,15-THETA. 11H-14,15-EETA + H2O <=> 11,14,15-THETA (R07045, EC 1.14.14.1). Catalysed by cytochrome P450 family 2 subfamily J: 127224955, 127224956, 127224957, 127224959.
* Arachidonate => 5(S)-HPETE. Arachidonate + Oxygen <=> 5(S)-HPETE (R01595, EC 1.13.11.34). Catalysed by arachidonate 5-lipoxygenase: Alox5 (127236199).
* 5(S)-HPETE => Leukotriene A4. 5(S)-HPETE <=> Leukotriene A4 + H2O (R03058, EC 1.13.11.34). Catalysed by arachidonate 5-lipoxygenase: Alox5.
* Leukotriene A4 => Leukotriene B4. Leukotriene A4 + H2O <=> Leukotriene B4 (R03057, EC 3.3.2.6). Catalysed by leukotriene-A4 hydrolase: Lta4h (127237881), 127231843.
* Leukotriene B4 => 12-Keto-leukotriene B4. Leukotriene B4 + NAD+ <=> 12-Keto-leukotriene B4 + H+ + NADH (R03863, EC 1.3.1.48). Catalysed by prostaglandin reductase 3: Ptgr3; prostaglandin reductase 1: Ptgr1; prostaglandin reductase 2: Ptgr2.
* Leukotriene B4 => 12-Keto-leukotriene B4. Leukotriene B4 + NADP+ <=> 12-Keto-leukotriene B4 + H+ + NADPH (R03864, EC 1.3.1.48). Catalysed by prostaglandin reductase 3: Ptgr3; prostaglandin reductase 1: Ptgr1; prostaglandin reductase 2: Ptgr2.
* Leukotriene A4 => Leukotriene C4. Leukotriene A4 + Glutathione <=> Leukotriene C4 (R03059, EC 4.4.1.20). Catalysed by leukotriene-C4 synthase: Ltc4s (127219348).
* Leukotriene C4 => Leukotriene D4. Leukotriene C4 + H2O <=> Leukotriene D4 + L-Glutamate (R09875, EC 3.4.19.14). Catalysed by gamma-glutamyltranspeptidase / glutathione hydrolase / leukotriene-C4 hydrolase: Ggt1 (127224104), Ggt5 (127224105).
* 5(S)-HPETE => 5(S)-HETE. 2 Glutathione + 5(S)-HPETE <=> Glutathione disulfide + 5(S)-HETE + H2O (R07034, EC 1.11.1.12). Catalysed by phospholipid-hydroperoxide glutathione peroxidase: Gpx4.
* Arachidonate => 12(S)-HPETE. Arachidonate + Oxygen <=> 12(S)-HPETE (R01596, EC 1.13.11.31). Catalysed by arachidonate 12-lipoxygenase: 127219012, Alox12 (127219013).
* 12(S)-HPETE <=> Hepoxilin A3 (R07039, EC 5.4.4.7). Catalysed by hydroperoxy icosatetraenoate dehydratase/isomerase: Aloxe3 (127219082).
* 12(S)-HPETE <=> Hepoxilin B3 (R07040, EC 5.4.4.7). Catalysed by hydroperoxy icosatetraenoate dehydratase/isomerase: Aloxe3.
* 12(S)-HPETE => 12(S)-HETE. 2 Glutathione + 12(S)-HPETE <=> Glutathione disulfide + 12(S)-HETE + H2O (R13043, EC 1.11.1.12). Catalysed by phospholipid-hydroperoxide glutathione peroxidase: Gpx4.
* 12(S)-HPETE => 12-OxoETE. 12(S)-HPETE <=> 12-OxoETE + H2O (R13045, EC 4.2.1.152). Catalysed by hydroperoxy icosatetraenoate dehydratase/isomerase: Aloxe3.
* Arachidonate => 12(R)-HPETE. Arachidonate + Oxygen <=> 12(R)-HPETE (R07038, EC 1.13.11.-). Catalysed by arachidonate 12-lipoxygenase (R-type): Alox12b (127219080).
* 12(R)-HPETE => 12-OxoETE. 12(R)-HPETE <=> 12-OxoETE + H2O (R13044, EC 4.2.1.152). Catalysed by hydroperoxy icosatetraenoate dehydratase/isomerase: Aloxe3.
* Arachidonate => 20-HETE. Arachidonate + [Reduced NADPH---hemoprotein reductase] + Oxygen <=> 20-HETE + [Oxidized NADPH---hemoprotein reductase] + H2O (R07041, EC 1.14.14.80). Catalysed by long-chain fatty acid omega-monooxygenase: 127223029, 127217348; long-chain fatty acid omega-monooxygenase: 127225173, 127225174, 127225177, 127225182.
* Arachidonate => 19(S)-HETE. Arachidonate + [Reduced NADPH---hemoprotein reductase] + Oxygen <=> 19(S)-HETE + [Oxidized NADPH---hemoprotein reductase] + H2O (R07046, EC 1.14.14.1, 1.14.14.80, 1.14.14.-). Catalysed by cytochrome P450 family 2 subfamily E1: 127228509; cytochrome P450 family 2 subfamily J: 127224955, 127224956, 127224957, 127224959; long-chain fatty acid omega-monooxygenase: 127223029, 127217348; long-chain fatty acid omega-monooxygenase: 127225173, 127225174, 127225177, 127225182.
* Arachidonate => 14,15-EET. Arachidonate + Oxygen + NADPH + H+ <=> 14,15-EET + NADP+ + H2O (R07048, EC 1.14.14.1). Catalysed by cytochrome P450 family 2 subfamily B: 127238392, 127238393, 127238561, 127238677; cytochrome P450 family 2 subfamily C: 127233403, 127233429, 127233441, 127233442, 127233443, 127233444, 127233439; cytochrome P450 family 2 subfamily J: 127224955, 127224956, 127224957, 127224959.
* 14,15-EET => 14,15-DHET. 14,15-EET + H2O <=> 14,15-DHET (R07108, EC 3.3.2.10). Catalysed by soluble epoxide hydrolase / lipid-phosphate phosphatase: Ephx2 (127230245).
* Arachidonate => 11,12-EET. Arachidonate + Oxygen + NADPH + H+ <=> 11,12-EET + NADP+ + H2O (R07050, EC 1.14.14.1). Catalysed by cytochrome P450 family 2 subfamily B: 127238392, 127238393, 127238561, 127238677; cytochrome P450 family 2 subfamily C: 127233403, 127233429, 127233441, 127233442, 127233443, 127233444, 127233439; cytochrome P450 family 2 subfamily J: 127224955, 127224956, 127224957, 127224959; long-chain fatty acid omega-monooxygenase: 127225173, 127225174, 127225177, 127225182.
* 11,12-EET => 11,12-DHET. 11,12-EET + H2O <=> 11,12-DHET (R07109, EC 3.3.2.10). Catalysed by soluble epoxide hydrolase / lipid-phosphate phosphatase: Ephx2.
* Arachidonate => 8,9-EET. Arachidonate + Oxygen + NADPH + H+ <=> 8,9-EET + NADP+ + H2O (R07051, EC 1.14.14.1). Catalysed by cytochrome P450 family 2 subfamily B: 127238392, 127238393, 127238561, 127238677; cytochrome P450 family 2 subfamily C: 127233403, 127233429, 127233441, 127233442, 127233443, 127233444, 127233439; cytochrome P450 family 2 subfamily J: 127224955, 127224956, 127224957, 127224959.
* 8,9-EET => 8,9-DHET. 8,9-EET + H2O <=> 8,9-DHET (R07110, EC 3.3.2.10). Catalysed by soluble epoxide hydrolase / lipid-phosphate phosphatase: Ephx2.
* Arachidonate => 5,6-EET. Arachidonate + Oxygen + NADPH + H+ <=> 5,6-EET + NADP+ + H2O (R07052, EC 1.14.14.1). Catalysed by cytochrome P450 family 2 subfamily B: 127238392, 127238393, 127238561, 127238677; cytochrome P450 family 2 subfamily C: 127233403, 127233429, 127233441, 127233442, 127233443, 127233444, 127233439; cytochrome P450 family 2 subfamily J: 127224955, 127224956, 127224957, 127224959.
* 5,6-EET => 5,6-DHET. 5,6-EET + H2O <=> 5,6-DHET (R07111, EC 3.3.2.10). Catalysed by soluble epoxide hydrolase / lipid-phosphate phosphatase: Ephx2.
* Arachidonate => 8(S)-HPETE. Arachidonate + Oxygen <=> 8(S)-HPETE (R07053, EC 1.13.11.-). Catalysed by arachidonate 15-lipoxygenase (second type) / 8-lipoxygenase (S-type): Alox15b.
* Arachidonate => 16(R)-HETE. Arachidonate + Oxygen + NADPH + H+ <=> 16(R)-HETE + NADP+ + H2O (R07054, EC 1.14.14.1). Catalysed by cytochrome P450 family 2 subfamily C: 127233403, 127233429, 127233441, 127233442, 127233443, 127233444, 127233439.

[Compounds on the reference map, across all species]
Phosphatidylcholine; Arachidonate; Prostaglandin H2; Prostaglandin E2; Prostaglandin F2alpha; Prostaglandin D2; Leukotriene A4; Prostaglandin I2; Leukotriene B4; Leukotriene C4; Thromboxane A2; 20-Hydroxyleukotriene E4; 15-OxoETE; (5Z)-11alpha-Hydroxy-9,15-dioxoprostanoate; (5Z,13E)-11alpha-Hydroxy-9,15-dioxoprost-5,13-dienoate; (15S)-15-Hydroxy-5,8,11-cis-13-trans-eicosatetraenoate; (5Z,13E)-9alpha-Hydroxy-11,15-dioxoprosta-5,13-dienoate; 5(S)-HETE; 8(R)-HPETE; (5Z,13E)-6,9alpha-Epoxy-11alpha-hydroxy-15-oxoprosta-5,13-dienoate; 20-OH-Leukotriene B4; 5(S)-HPETE; 12-Keto-leukotriene B4; 20-COOH-Leukotriene B4; Leukotriene D4; Leukotriene E4; Prostaglandin A2; Prostaglandin B2; Prostaglandin C2; Prostaglandin G2; Prostaglandin J2; Delta-12-Prostaglandin J2; 11-epi-Prostaglandin F2alpha; 15-Keto-prostaglandin F2alpha; 6-Keto-prostaglandin F1alpha; 6-Keto-prostaglandin E1; Thromboxane B2; 11-Dehydro-thromboxane B2; 12(S)-HPETE; 15(S)-HPETE; Lipoxin A4; Lipoxin B4; Leukotriene F4; 9,11,15-Trihydroxy-prosta-5,13-dien-1-oic acid; 15-Deoxy-Delta12,14-PGJ2; 5-OxoETE; 20-HETE; 19(S)-HETE; 5,6-EET; 8,9-EET; 11,12-EET; 14,15-EET; 5,6-DHET; 8,9-DHET; 11,12-DHET; 14,15-DHET; 8(S)-HETE; 12(S)-HETE; 16(R)-HETE; 9(S)-HETE; 11(R)-HETE; 15H-11,12-EETA; 11,12,15-THETA; 2,3-Dinor-8-iso prostaglandin F2alpha; 2,3-Dinor-8-iso prostaglandin F1alpha; 12-OxoETE; Hepoxilin A3; Trioxilin A3; Hepoxilin B3; Trioxilin B3; 12(R)-HPETE; 11H-14,15-EETA; 11,14,15-THETA; 5,6-Epoxytetraene; 11(R)-HPETE; 9(S)-HPETE; 12(R)-HETE; 8(S)-HPETE; 8(R)-HETE

[Related pathways]
* Linoleic acid metabolism
